Organism: Erigeron canadensis
Source: MapMan bin assignment (PLAZA 5.0)

Genes assigned to this bin (3):
- ECA232G4440
- ECA246G5338
- ECA232G4221

MapMan bin: Protein modification > glycosylation > O-linked glycosylation > hydroxyproline O-linked glycosylation > arabinosyltransferase (RRA)
Identifier: 18.1.2.1.4
Parent bin: Protein modification > glycosylation > O-linked glycosylation > hydroxyproline O-linked glycosylation
